Organism: Treponema bryantii. Proteins placed by automatic annotation (unreviewed entries).

Sub-pathway: CO(2) and NH(3) from urea (urease route)
Step 1 of 1: urease (EC 3.5.1.5). Genes: ureA (SAMN04487977_11227, A0A1H9JC29), ureB (SAMN04487977_11228, A0A1H9JC61), ureC (SAMN04487977_11229, A0A1H9JC92)
  urea + 2 H2O + H(+) = hydrogencarbonate + 2 NH4(+) [RHEA:20557]

Pathway: urea degradation (nitrogen metabolism) in Treponema bryantii.
